# Dorso-ventral axis formation - Leptopilina heterotoma
KEGG pathway lht04320
Organism: Leptopilina heterotoma (Eukaryotes > Animals > Insects > Hymenoptera)
The steps and any description are KEGG's general ones. This genome's genes are matched to them by orthology.
Only part of this genome's gene assignments is listed here.
Class: Organismal Systems > Development and regeneration

Interactions and regulation (reference wiring, genes placed by orthology):
- Key: -> activation, -| inhibition, => induced expression, =| repressed expression, --- binding, -+- dissociation, ..> indirect effect, -/- lost interaction, ... state change.
- Egfr -> drk
- Sos --- drk
- Ras85D --- drk
- Ras85D -> Raf
- Raf phosphorylates Dsor1
- Dsor1 phosphorylates rl
- rl -| aop

Genes:
- AGO3 (122501788): piwi-like protein Ago3 [K02156]
- 122512538: piwi-like protein Siwi isoform X1 [K02156]
- br (122508198): broad-complex core protein [K02174]
- 122503616: bruno [K02177]
- N (122499799): Notch 1 [K02599]
- orb2 (122498776): cytoplasmic polyadenylation element-binding protein [K02602]
- Sos (122507112): son of sevenless [K03099]
- aop (122504833): ETS translocation variant 6/7 [K03211]
- Egfr (122506901): epidermal growth factor receptor isoform X1 [K04361; EC 2.7.10.1]
- drk (122504176): growth factor receptor-bound protein 2 [K04364]
- Raf (122506957): raf homolog serine/threonine-protein kinase Raf [K04365; EC 2.7.11.1]
- Dsor1 (122498850): dual specificity mitogen-activated protein kinase kinase dSOR1 isoform X1 [K04368; EC 2.7.12.2]
- rl (122503165): mitogen-activated protein kinase 1 [K04371; EC 2.7.11.24]
- Ras85D (122497823): GTPase KRas [K07827]
